One subsystem of EMBL GEMs Weissella jogaejeotgali FOL01, a genome-scale metabolic model of Weissella jogaejeotgali FOL01: 4 reactions.
The model file names no subsystems; reactions are grouped by the subsystem or pathway that their identifiers have in BiGG, VMH, KEGG or MetaCyc, so a group may be only a fragment of its pathway.

1. Galactosyltransferase LPS O antigen biosynthesis
   Undecaprenyl phosphate + UDPgalactose => UMP + Undecaprenyl-diphosphate-galactose  (cytosol)

2. Rhamnosyl transferase LPS O antigen biosynthesis
   DTDP-L-rhamnose + Undecaprenyl-diphosphate-galactose => DTDP + H+ + Undecaprenyl-diphosphate-galactose-rhamnose  (cytosol)

3. Mannosyl transferase LPS O antigen biosynthesis
   GDP-D-mannose + Undecaprenyl-diphosphate-galactose-rhamnose => GDP + H+ + Undecaprenyl-diphosphate-galactose-rhamnose-mannose  (cytosol)

4. Abequosyl transferase LPS O antigen biosynthesis
   Undecaprenyl-diphosphate-galactose-rhamnose-mannose + CDP-abequose => CDP + H+ + Undecaprenyl diphosphate galactose-rhamnose-mannose-abequose  (cytosol)

Subsystem: Lipopolysaccharide Biosynthesis / Recycling